Hexuronide and Hexuronate Degradation (SMP0434774, PW449853)

Organism: Escherichia coli (strain K12 / MC4100 / BW2952)
Category: Metabolite Pathway / Metabolic
Propagated by homology from SMP0000854

Summary
Beta-D-glucuronosides, D-glucuronate and D-fructuronate can be used as a source of carbon for E.coli. They are imported into E.coli's periplasmic space by membrane-associated protein (UidC/gusC), and are further imported into cytoplasm by hydrogen symporter. Beta-glucuronides undergoes hydrolysis by beta-D-glucuronidase to form D-glucuronate. D-glucuronate is isomerized by D-glucuronate isomerase to form D-fructuronate. D-fructuronate is further reduced to D-mannonate by D-mannonate oxidoreductase. D-mannonate dehydratase dehydrated to yield 2-dehydro-3-deoxy-D-gluconate. At this point, a common enzyme, 2-keto-3-deoxygluconokinase, phosphorylates 2-dehydro-3-deoxy-D-gluconate to yield 2-dehydro-3-deoxy-D-gluconate-6-phosphate. This product is then process by KHG/KDPG aldolase which in turn produces D-Glyceraldehyde 3-phosphate and Pyruvic Acid which then go into their respective sub pathways: glycolysis and pyruvate dehydrogenase. The pathway can also start from 3 other points: a hydrogen ion symporter (gluconate/fructuronate transporter GntP) of D-fructuronate, a hydrogen ion symporter (Hexuronate transporter) of aldehydo-D-galacturonate that spontaneously turns into D-tagaturonate. This compound can also be obtained by the reaction of aldehydo-L-galactonate with a NAD dependent l-galactonate oxidoreductase resulting in the release of NADH, hydrogen ion. Tagaturonate then undergoes an NADH-dependent reduction to D-altronate through an altronate oxidoreductase. D-altronate undergoes dehydration to yield 2-dehydro-3-deoxy-D-gluconate, the third and last point where the reaction can start from a hydrogen symporter of a 2-dehydro-3-deoy-D-gluconate.

Reactions among these elements
1. D-glucopyranuronate => aldehydo-D-glucuronate
2. D-tagaturonate + NADH + Hydrogen Ion => NAD + D-Altronate; catalysed by altronate oxidoreductase (uxaB)

Proteins
Argininosuccinate lyase (argH, P11447); Phospho-N-acetylmuramoyl-pentapeptide-transferase (mraY, P0A6W3); L-threonine 3-dehydrogenase (tdh, P07913); Altronate oxidoreductase (uxaB, P0A6L7); Mannitol-1-phosphate 5-dehydrogenase (mtlD, P09424); Glycerol-3-phosphate dehydrogenase [NAD(P)+] (gpsA, P0A6S7); Transporter; Membrane protein; Methyltransferase; Bifunctional protein HldE; Pyruvate dehydrogenase

Genes in the diagram
nepI, nanT, mdtD, ycjF, mukF, rlmN, hldE, fdhD

Compounds and other labels in the diagram
2-Keto-3-deoxy-6-phosphogluconic acid; 2-Keto-3-deoxy-D-gluconic acid; Adenosine diphosphate; Adenosine triphosphate; aldehydo-D-galacturonate; aldehydo-D-glucuronate; aldehydo-L-galactonate; Benzyl alcohol; Bilirubin diglucuronide; D-Altronate; D-fructuronate; D-glucopyranuronate; D-Glyceraldehyde 3-phosphate; D-mannonate; D-tagaturonate; Hydrogen Ion; NAD; NADH; Phospho-N-acetylmuramoyl-pentapeptide-transferase; Protein; Purine ribonucleoside; Pyruvic acid; Sialic acid; Water; Zinc (II) ion